A KEGG organism pathway
Organism: Thauera aminoaromatica (Prokaryotes > Bacteria > Betaproteobacteria > Thauera)
Genes are placed on KEGG's reference pathway by orthology. The organism may not use every step.

## Reactions
* 2-Chloroethanol => Chloroacetaldehyde. 2-Chloroethanol + 2 Ferricytochrome c <=> Chloroacetaldehyde + 2 Ferrocytochrome c + 2 H+ (R05285, EC 1.1.2.8). Catalysed by alcohol dehydrogenase (cytochrome c): Tmz1t_2817.
* trans-3-Chloro-2-propene-1-ol => trans-3-Chloroallyl aldehyde. trans-3-Chloro-2-propene-1-ol + NAD+ <=> trans-3-Chloroallyl aldehyde + NADH + H+ (R05233, EC 1.1.1.1). Catalysed by S-(hydroxymethyl)glutathione dehydrogenase / alcohol dehydrogenase: Tmz1t_0608; alcohol dehydrogenase, propanol-preferring: Tmz1t_2296.
* cis-3-Chloro-2-propene-1-ol => cis-3-Chloroallyl aldehyde. cis-3-Chloro-2-propene-1-ol + NAD+ <=> cis-3-Chloroallyl aldehyde + NADH + H+ (R05234, EC 1.1.1.1). Catalysed by S-(hydroxymethyl)glutathione dehydrogenase / alcohol dehydrogenase: Tmz1t_0608; alcohol dehydrogenase, propanol-preferring: Tmz1t_2296.

Name of this pathway: Chloroalkane and chloroalkene degradation - Thauera aminoaromatica
KEGG pathway tmz00625
Class: Metabolism > Xenobiotics biodegradation and metabolism
